# Arfgef2
Organism: Rattus norvegicus (translated from human by orthology)
Evidence: text mining, prediction, high-throughput screens or automatic expansion of pathway diagrams; not curated as such by hand
Identifier: Q7TSU1
Protein name: Brefeldin A-inhibited guanine nucleotide-exchange protein 2

Text-mined or predicted regulation:
- Prkdc acts on Arfgef2 [NetworKIN; PMID 17570479]
- Rps6ka3 acts on Arfgef2 [NetworKIN; PMID 17570479]
- Transcription factors without a cited paper, each regulates transcription of Arfgef2: A0A8I5ZMQ8, A6IHU9, Egr1, Ets1, Fos, Foxa1, Gata3, Hnf4a, Runx1 [PAZAR, DoRothEA confidence D]; A0A8I5ZPH2, A6JCE7, A6K4S7, Elf3, Esrra, Etv4, Etv6, Foxk2, Ikzf1, Pgr, Pou4f2, Zkscan1 [ReMap, DoRothEA confidence D]; A0A8I6APA0, Ncoa2, Ncoa3, Pou2f1 [ARACNe-GTEx, ReMap, DoRothEA confidence C]; Esr1, Tfap2c [PAZAR, ReMap, DoRothEA confidence B]; Gata2 [ENCODE-proximal, PAZAR, DoRothEA confidence D]; Mitf [HOCOMOCO, JASPAR, PAZAR, ReMap, DoRothEA confidence B]; Myc, Taf1, Usf2 [ENCODE-proximal]